Fatty acid beta-oxidation in Tetrabaena socialis

Class: Lipid metabolism. Proteins placed by automatic annotation (unreviewed entries).

Other members. Genes: TSOC_003122 (A0A2J8ACD8)
